# Alanine, aspartate and glutamate metabolism - Pyricularia oryzae
KEGG pathway mgr00250
Organism: Pyricularia oryzae (Eukaryotes > Fungi > Ascomycetes > Sordariomycetes)
Derived from the reference map by orthology, which does not show that the pathway is active here.
Class: Metabolism > Amino acid metabolism

GABA (gamma-Aminobutyrate) shunt (module M00027, complete in this genome):
1) L-Glutamate => 4-Aminobutanoate. L-Glutamate <=> 4-Aminobutanoate + CO2 (R00261, EC 4.1.1.15). Catalysed by glutamate decarboxylase: MGG_02378, MGG_02817, MGG_03869.
2) 4-Aminobutanoate <=> Succinate semialdehyde. 4-Aminobutanoate + 2-Oxoglutarate <=> Succinate semialdehyde + L-Glutamate (R01648, EC 2.6.1.19). Catalysed by 4-aminobutyrate aminotransferase / (S)-3-amino-2-methylpropionate transaminase: MGG_01662.
3) Succinate semialdehyde => Succinate. Succinate semialdehyde + NAD+ + H2O <=> Succinate + NADH + H+ (R00713, EC 1.2.1.16). Catalysed by succinate-semialdehyde dehydrogenase / glutarate-semialdehyde dehydrogenase: MGG_01230. Alternatively: Succinate semialdehyde + NADP+ + H2O <=> Succinate + NADPH + H+ (R00714, EC 1.2.1.16, 1.2.1.79). Catalysed by succinate-semialdehyde dehydrogenase / glutarate-semialdehyde dehydrogenase: MGG_01230.

Further reactions:
* L-Glutamate <=> Ammonia + 2-Oxoglutarate. L-Glutamate + NAD+ + H2O <=> 2-Oxoglutarate + Ammonia + NADH + H+ (R00243, EC 1.4.1.2). Catalysed by glutamate dehydrogenase: MGG_05247.
* L-Glutamine + 2-Oxoglutarate => L-Glutamate. 2 L-Glutamate + NAD+ <=> L-Glutamine + 2-Oxoglutarate + NADH + H+ (R00093, EC 1.4.1.14). Catalysed by glutamate synthase (NADH): MGG_07187.
* L-Glutamate <=> Ammonia + 2-Oxoglutarate. L-Glutamate + NADP+ + H2O <=> 2-Oxoglutarate + Ammonia + NADPH + H+ (R00248, EC 1.4.1.4). Catalysed by glutamate dehydrogenase (NADP+): MGG_08074.
* L-Glutamate => L-Glutamine. ATP + L-Glutamate + Ammonia <=> ADP + Orthophosphate + L-Glutamine (R00253, EC 6.3.1.2). Catalysed by glutamine synthetase: MGG_02538, MGG_06888, MGG_14279.
* L-Glutamine => Ammonia + L-Glutamate. L-Glutamine + H2O <=> L-Glutamate + Ammonia (R00256, EC 6.3.5.5). Catalysed by carbamoyl-phosphate synthase large subunit: MGG_04503; carbamoyl-phosphate synthase small subunit: MGG_01743; carbamoyl-phosphate synthase / aspartate carbamoyltransferase: MGG_01537.
* L-Glutamine => Carbamoyl phosphate. 2 ATP + L-Glutamine + HCO3- + H2O <=> 2 ADP + Orthophosphate + L-Glutamate + Carbamoyl phosphate (R00575, EC 6.3.5.5). Catalysed by carbamoyl-phosphate synthase large subunit: MGG_04503; carbamoyl-phosphate synthase small subunit: MGG_01743; carbamoyl-phosphate synthase / aspartate carbamoyltransferase: MGG_01537.
* L-Glutamine => D-Glucosamine 6-phosphate. L-Glutamine + D-Fructose 6-phosphate <=> L-Glutamate + D-Glucosamine 6-phosphate (R00768, EC 2.6.1.16). Catalysed by glutamine---fructose-6-phosphate transaminase (isomerizing): MGG_11597.
* L-Glutamine => 5-Phosphoribosylamine. 5-Phosphoribosylamine + Diphosphate + L-Glutamate <=> L-Glutamine + 5-Phospho-alpha-D-ribose 1-diphosphate + H2O (R01072, EC 2.4.2.14). Catalysed by amidophosphoribosyltransferase: MGG_04618.
* (S)-1-Pyrroline-5-carboxylate <=> L-Glutamate. (S)-1-Pyrroline-5-carboxylate + NAD+ + 2 H2O <=> L-Glutamate + NADH + H+ (R00707, EC 1.2.1.88). Catalysed by 1-pyrroline-5-carboxylate dehydrogenase: MGG_17513.
* (S)-1-Pyrroline-5-carboxylate <=> L-Glutamate. (S)-1-Pyrroline-5-carboxylate + NADP+ + 2 H2O <=> L-Glutamate + NADPH + H+ (R00708, EC 1.2.1.88). Catalysed by 1-pyrroline-5-carboxylate dehydrogenase: MGG_17513.
* L-Alanine <=> Pyruvate. L-Alanine + 2-Oxoglutarate <=> Pyruvate + L-Glutamate (R00258, EC 2.6.1.2). Catalysed by alanine transaminase: MGG_06503.
* L-Alanine => Pyruvate. L-Alanine + Glyoxylate <=> Pyruvate + Glycine (R00369, EC 2.6.1.44). Catalysed by alanine-glyoxylate transaminase / serine-glyoxylate transaminase / serine-pyruvate transaminase: MGG_02525.
* L-Aspartate <=> Oxaloacetate. L-Aspartate + 2-Oxoglutarate <=> Oxaloacetate + L-Glutamate (R00355, EC 2.6.1.1). Catalysed by aspartate aminotransferase, cytoplasmic: MGG_04156, MGG_05067; aspartate aminotransferase, mitochondrial: MGG_06530.
* L-Asparagine => L-Aspartate. L-Asparagine + H2O <=> L-Aspartate + Ammonia (R00485, EC 3.5.1.1). Catalysed by L-asparaginase: MGG_04229.
* L-Aspartate <=> L-Asparagine. ATP + L-Aspartate + L-Glutamine + H2O <=> AMP + Diphosphate + L-Asparagine + L-Glutamate (R00578, EC 6.3.5.4). Catalysed by asparagine synthase (glutamine-hydrolysing): MGG_00969, MGG_08450.
* L-Aspartate => N6-(1,2-Dicarboxyethyl)-AMP. GTP + IMP + L-Aspartate <=> GDP + Orthophosphate + N6-(1,2-Dicarboxyethyl)-AMP (R01135, EC 6.3.4.4). Catalysed by adenylosuccinate synthase: MGG_17000.
* N6-(1,2-Dicarboxyethyl)-AMP => Fumarate. N6-(1,2-Dicarboxyethyl)-AMP <=> Fumarate + AMP (R01083, EC 4.3.2.2). Catalysed by adenylosuccinate lyase: MGG_03645.
* L-Aspartate => N-Carbamoyl-L-aspartate. Carbamoyl phosphate + L-Aspartate <=> Orthophosphate + N-Carbamoyl-L-aspartate (R01397, EC 2.1.3.2). Catalysed by carbamoyl-phosphate synthase / aspartate carbamoyltransferase: MGG_01537.
* L-Aspartate => N-(L-Arginino)succinate. ATP + L-Citrulline + L-Aspartate <=> AMP + Diphosphate + N-(L-Arginino)succinate (R01954, EC 6.3.4.5). Catalysed by argininosuccinate synthase: MGG_15868.
* N-(L-Arginino)succinate => Fumarate. N-(L-Arginino)succinate <=> Fumarate + L-Arginine (R01086, EC 4.3.2.1). Catalysed by argininosuccinate lyase: MGG_17278.

Compounds on the reference map, across all species:
Ammonia; Pyruvate; L-Glutamate; 2-Oxoglutarate; Oxaloacetate; L-Alanine; Succinate; L-Aspartate; L-Glutamine; Fumarate; L-Asparagine; Citrate; Carbamoyl phosphate; Succinate semialdehyde; 4-Aminobutanoate; D-Glucosamine 6-phosphate; D-Aspartate; N-Carbamoyl-L-aspartate; 2-Oxoglutaramate; N-Acetyl-L-aspartate; 2-Oxosuccinamate; 5-Phosphoribosylamine; N-(L-Arginino)succinate; N6-(1,2-Dicarboxyethyl)-AMP; (S)-1-Pyrroline-5-carboxylate; N-Acetylaspartylglutamate; beta-Citryl-L-glutamate; N-Acetylaspartylglutamylglutamate

Modules complete in this genome:
* GABA (gamma-Aminobutyrate) shunt (M00027)

Related pathways:
* Glycolysis / Gluconeogenesis; Citrate cycle (TCA cycle); Arginine biosynthesis; Purine metabolism; Pyrimidine metabolism; Glycine, serine and threonine metabolism; Monobactam biosynthesis; Lysine biosynthesis; Arginine and proline metabolism; Histidine metabolism; beta-Alanine metabolism; Cyanoamino acid metabolism; D-Amino acid metabolism; Glutathione metabolism; Amino sugar and nucleotide sugar metabolism; Pyruvate metabolism; Glyoxylate and dicarboxylate metabolism; Butanoate metabolism; C5-Branched dibasic acid metabolism; Nicotinate and nicotinamide metabolism; Pantothenate and CoA biosynthesis; Porphyrin metabolism; Nitrogen metabolism
